TRNA-queuosine biosynthesis in Photobacterium frigidiphilum

Class: tRNA modification. Proteins placed by automatic annotation (unreviewed entries).

Member: preQ1 synthase (EC 1.7.1.13). Genes: queF (C9J12_21705, A0A2T3JA28)
  7-aminomethyl-7-carbaguanine + 2 NADP(+) = 7-cyano-7-carbaguanine + 2 NADPH + 3 H(+) [RHEA:13409]
Member: tRNA-guanosine(34) preQ1 transglycosylase (EC 2.4.2.29). Genes: tgt (C9J12_14910, A0A2T3JF65)
  7-aminomethyl-7-carbaguanine + guanosine(34) in tRNA = 7-aminomethyl-7-carbaguanosine(34) in tRNA + guanine [RHEA:24104]
Member: S-adenosylmethionine:tRNA ribosyltransferase-isomerase (EC 2.4.99.17). Genes: queA (C9J12_14915, A0A2T3JF69)
  7-aminomethyl-7-carbaguanosine(34) in tRNA + S-adenosyl-L-methionine = epoxyqueuosine(34) in tRNA + adenine + L-methionine + 2 H(+) [RHEA:32155]
Member: epoxyqueuosine reductase (EC 1.17.99.6). Genes: queG (C9J12_24690, A0A2T3J892)
  epoxyqueuosine(34) in tRNA + AH2 = queuosine(34) in tRNA + A + H2O [RHEA:32159]
